Organism: Paenibacillus curdlanolyticus YK9. Proteins placed by automatic annotation (unreviewed entries).

Member: 3-hydroxyacyl-CoA dehydrogenase (EC 1.1.1.35). Genes: PaecuDRAFT_2768 (E0IB41)
  a (3S)-3-hydroxyacyl-CoA + NAD(+) = a 3-oxoacyl-CoA + NADH + H(+) [RHEA:22432]

Pathway: fatty acid beta-oxidation (lipid metabolism) in Paenibacillus curdlanolyticus YK9.
